A KEGG organism pathway
Organism: Amycolatopsis albispora (Prokaryotes > Bacteria > Actinomycetota > Amycolatopsis)
Projected from a reference pathway through KEGG orthologs, so not all of it need apply to this organism.

## Reactions
  Links L-Aspartate 4-semialdehyde and L-2,4-Diaminobutanoate. L-Glutamate + L-Aspartate 4-semialdehyde <=> 2-Oxoglutarate + L-2,4-Diaminobutanoate (R06977, EC 2.6.1.76). Catalysed by diaminobutyrate-2-oxoglutarate transaminase: A4R43_26280.
  Links L-2,4-Diaminobutanoate and 1,3-Diaminopropane. L-2,4-Diaminobutanoate <=> 1,3-Diaminopropane + CO2 (R07650, EC 4.1.1.86). Catalysed by L-2,4-diaminobutyrate decarboxylase: A4R43_13615.
  Cadaverine + FADH2 + Oxygen <=> N-Hydroxycadaverine + FAD + H2O (R13598, EC 1.14.13.-). Catalysed by putrescine/cadaverine/1,3-diaminopropane N-hydroxylase: A4R43_13610.

This pathway is Biosynthesis of various siderophores - Amycolatopsis albispora.
KEGG pathway aab00975
Class: Metabolism > Biosynthesis of other secondary metabolites
